Alpha-ribazole biosynthesis in Clostridium tyrobutyricum DIVETGP

Class: Nucleoside biosynthesis. Proteins placed by automatic annotation (unreviewed entries).

Sub-pathway: alpha-ribazole from 5,6-dimethylbenzimidazole
Step 1 of 2: nicotinate-nucleotide--dimethylbenzimidazole phosphoribosyltransferase (EC 2.4.2.21). Genes: cobT (CTDIVETGP_1618, W6N4Q9)
  5,6-dimethylbenzimidazole + nicotinate beta-D-ribonucleotide = alpha-ribazole 5'-phosphate + nicotinate + H(+) [RHEA:11196]
